# A6KDP7
Organism: Rattus norvegicus (translated from human by orthology)
Identifier: A6KDP7

Regulation collected from pathway and interaction resources:
1. Creb1 (Cyclic AMP-responsive element-binding protein 1) induces transcription of A6KDP7 [ExTRI, GEREDB, NTNU.Curated; PMID 15893581]
2. Binding partners, no direction known: A6HQM9 [HINT, IntAct; PMID 29477842, 33961781]